Protein glycosylation in Periophthalmus magnuspinnatus

Class: Protein modification. Proteins placed by automatic annotation (unreviewed entries).

Member: alpha-1,3-mannosyl-glycoprotein 2-beta-N-acetylglucosaminyltransferase (EC 2.4.1.101). Genes: ENSPMGG00000000184.1 (A0A3B3Z6E7), ENSPMGG00000000603.1 (A0A3B3Z7S0)
  N(4)-(alpha-D-Man-(1->3)-[alpha-D-Man-(1->3)-[alpha-D-Man-(1->6)]-alpha-D-Man-(1->6)]-beta-D-Man-(1->4)-beta-D-GlcNAc-(1->4)-beta-D-GlcNAc)-L-asparaginyl-[protein] (N-glucan mannose isomer 5A1,2) + UDP-N-acetyl-alpha-D-glucosamine = N(4)-{beta-D-GlcNAc-(1->2)-alpha-D-Man-(1->3)-[alpha-D-Man-(1->3)-[alpha-D-Man-(1->6)]-alpha-D-Man-(1->6)]-beta-D-Man-(1->4)-beta-D-GlcNAc-(1->4)-beta-D-GlcNAc}-L-asparaginyl-[protein] + UDP + H(+) [RHEA:11456]
Member: glycoprotein 6-alpha-L-fucosyltransferase (EC 2.4.1.68). Genes: ENSPMGG00000011124.1 (A0A3B4A904)
  N(4)-{beta-D-GlcNAc-(1->2)-alpha-D-Man-(1->3)-[beta-D-GlcNAc-(1->2)-alpha-D-Man-(1->6)]-beta-D-Man-(1->4)-beta-D-GlcNAc-(1->4)-beta-D-GlcNAc}-L-asparaginyl-[protein] + GDP-beta-L-fucose = an N(4)-{beta-D-GlcNAc-(1->2)-alpha-D-Man-(1->3)-[beta-D-GlcNAc-(1->2)-alpha-D-Man-(1->6)]-beta-D-Man-(1->4)-beta-D-GlcNAc-(1->4)-[alpha-L-Fuc-(1->6)]-beta-D-GlcNAc}-L-asparaginyl-[protein] + GDP + H(+) [RHEA:12985]
Member: UDP-N-acetylglucosamine--dolichyl-phosphate N-acetylglucosaminephosphotransferase (EC 2.7.8.15). Genes: ENSPMGG00000020158.1 (A0A3B4B5K6)
  a di-trans,poly-cis-dolichyl phosphate + UDP-N-acetyl-alpha-D-glucosamine = an N-acetyl-alpha-D-glucosaminyl-diphospho-di-trans,poly-cis-dolichol + UMP [RHEA:13289]
Member: dolichyldiphosphatase (EC 3.6.1.43). Genes: ENSPMGG00000004760.1 (A0A3B3ZMG8)
  a di-trans,poly-cis-dolichyl diphosphate + H2O = a di-trans,poly-cis-dolichyl phosphate + phosphate + H(+) [RHEA:14385]
Member: xylosylprotein 4-beta-galactosyltransferase (EC 2.4.1.133). Genes: ENSPMGG00000017858.1 (A0A3B4B023)
  3-O-(beta-D-xylosyl)-L-seryl-[protein] + UDP-alpha-D-galactose = 3-O-(beta-D-galactosyl-(1->4)-beta-D-xylosyl)-L-seryl-[protein] + UDP + H(+) [RHEA:15297]
Member: N-acetylgalactosaminide beta-1,3-galactosyltransferase (EC 2.4.1.122). Genes: ENSPMGG00000000562.1 (A0A3B3Z7P2), ENSPMGG00000008254.1 (A0A3B3ZYY1), ENSPMGG00000008253.1 (A0A3B3ZZJ7), ENSPMGG00000008181.1 (A0A3B3ZZQ3)
  an N-acetyl-alpha-D-galactosaminyl derivative + UDP-alpha-D-galactose = a beta-D-galactosyl-(1->3)-N-acetyl-alpha-D-galactosaminyl derivative + UDP + H(+) [RHEA:15621]
Member: alpha-1,6-mannosyl-glycoprotein 6-beta-N-acetylglucosaminyltransferase (EC 2.4.1.155). Genes: ENSPMGG00000005270.1 (A0A3B3ZPI5), ENSPMGG00000006277.1 (A0A3B3ZSA2), ENSPMGG00000020521.1 (A0A3B4B6X0)
  N(4)-{beta-D-GlcNAc-(1->2)-[beta-D-GlcNAc-(1->4)]-alpha-D-Man-(1->3)-[beta-D-GlcNAc-(1->2)-alpha-D-Man-(1->6)]-beta-D-Man-(1->4)-beta-D-GlcNAc-(1->4)-beta-D-GlcNAc}-L-asparaginyl-[protein] + UDP-N-acetyl-alpha-D-glucosamine = N(4)-{beta-D-GlcNAc-(1->2)-[beta-D-GlcNAc-(1->4)]-alpha-D-Man-(1->3)-[beta-D-GlcNAc-(1->2)-[beta-D-GlcNAc-(1->6)]-alpha-D-Man-(1->6)]-beta-D-Man-(1->4)-beta-D-GlcNAc-(1->4)-beta-D-GlcNAc}-L-asparaginyl-[protein] + UDP + H(+) [RHEA:16921]
Member: dolichyl-phosphate-mannose--protein mannosyltransferase (EC 2.4.1.109). Genes: ENSPMGG00000019120.1 (A0A3B4B502)
  a di-trans,poly-cis-dolichyl beta-D-mannosyl phosphate + L-seryl-[protein] = 3-O-(alpha-D-mannosyl)-L-seryl-[protein] + a di-trans,poly-cis-dolichyl phosphate + H(+) [RHEA:17377]
  a di-trans,poly-cis-dolichyl beta-D-mannosyl phosphate + L-threonyl-[protein] = 3-O-(alpha-D-mannosyl)-L-threonyl-[protein] + a di-trans,poly-cis-dolichyl phosphate + H(+) [RHEA:53396]
Member: N-acetyllactosamine synthase (EC 2.4.1.90). Genes: ENSPMGG00000000037.1 (A0A3B3Z618), ENSPMGG00000006829.1 (A0A3B3ZUW7), ENSPMGG00000007125.1 (A0A3B3ZV61), ENSPMGG00000018213.1 (A0A3B4B0J0), ENSPMGG00000019454.1 (A0A3B4B3R7)
  N-acetyl-D-glucosamine + UDP-alpha-D-galactose = beta-D-galactosyl-(1->4)-N-acetyl-D-glucosamine + UDP + H(+) [RHEA:17745]
Member: N-acetyllactosamine synthase (EC 2.4.1.90); neolactotriaosylceramide beta-1,4-galactosyltransferase (EC 2.4.1.275); beta-N-acetylglucosaminylglycopeptide beta-1,4-galactosyltransferase (EC 2.4.1.38). Genes: ENSPMGG00000005946.1 (A0A3B3ZR21)
  N-acetyl-D-glucosamine + UDP-alpha-D-galactose = beta-D-galactosyl-(1->4)-N-acetyl-D-glucosamine + UDP + H(+) [RHEA:17745]
  a beta-D-GlcNAc-(1->3)-beta-D-Gal-(1->4)-beta-D-Glc-(1<->1)-Cer(d18:1(4E)) + UDP-alpha-D-galactose = a neolactoside nLc4Cer(d18:1(4E)) + UDP + H(+) [RHEA:31499]
  an N-acetyl-beta-D-glucosaminyl derivative + UDP-alpha-D-galactose = a beta-D-galactosyl-(1->4)-N-acetyl-beta-D-glucosaminyl derivative + UDP + H(+) [RHEA:22932]
  a beta-D-glucosylceramide + UDP-alpha-D-galactose = a beta-D-galactosyl-(1->4)-beta-D-glucosyl-(1<->1)-ceramide + UDP + H(+) [RHEA:62552]
  a neolactoside IV(3)-beta-GlcNAc-nLc4Cer + UDP-alpha-D-galactose = a neolactoside nLc6Cer + UDP + H(+) [RHEA:62548]
Member: N-acetylglucosaminyl-proteoglycan 4-beta-glucuronosyltransferase (EC 2.4.1.225); glucuronosyl-N-acetylglucosaminyl-proteoglycan 4-alpha-N-acetylglucosaminyltransferase (EC 2.4.1.224). Genes: ENSPMGG00000001411.1 (A0A3B3ZAI5), ENSPMGG00000003601.1 (A0A3B3ZIL0), ENSPMGG00000008306.1 (A0A3B3ZZS7), ENSPMGG00000021481.1 (A0A3B4BAT3)
  3-O-{alpha-D-GlcNAc-[(1->4)-beta-D-GlcA-(1->4)-alpha-D-GlcNAc](n)-(1->4)-beta-D-GlcA-(1->3)-beta-D-Gal-(1->3)-beta-D-Gal-(1->4)-beta-D-Xyl}-L-seryl-[protein] + UDP-alpha-D-glucuronate = 3-O-{[(1->4)-beta-D-GlcA-(1->4)-alpha-D-GlcNAc](n+1)-(1->4)-beta-D-GlcA-(1->3)-beta-D-Gal-(1->3)-beta-D-Gal-(1->4)-beta-D-Xyl}-L-seryl-[protein] + UDP + H(+) [RHEA:20908]
  3-O-{[(1->4)-beta-D-GlcA-(1->4)-alpha-D-GlcNAc](n)-(1->4)-beta-D-GlcA-(1->3)-beta-D-Gal-(1->3)-beta-D-Gal-(1->4)-beta-D-Xyl}-L-seryl-[protein] + UDP-N-acetyl-alpha-D-glucosamine = 3-O-{alpha-D-GlcNAc-[(1->4)-beta-D-GlcA-(1->4)-alpha-D-GlcNAc](n)-(1->4)-beta-D-GlcA-(1->3)-beta-D-Gal-(1->3)-beta-D-Gal-(1->4)-beta-D-Xyl}-L-seryl-[protein] + UDP + H(+) [RHEA:16213]
Member: dolichyl-phosphate beta-D-mannosyltransferase (EC 2.4.1.83). Genes: ENSPMGG00000020927.1 (A0A3B4B8Y2)
  a di-trans,poly-cis-dolichyl phosphate + GDP-alpha-D-mannose = a di-trans,poly-cis-dolichyl beta-D-mannosyl phosphate + GDP [RHEA:21184]
Member: dolichyl-diphosphooligosaccharide--protein glycotransferase (EC 2.4.99.18). Genes: ENSPMGG00000003108.1 (A0A3B3ZG86), ENSPMGG00000021663.1 (A0A3B4BE89), ENSPMGG00000022844.1 (A0A3B4BIQ7)
  a di-trans,poly-cis-dolichyl diphosphooligosaccharide + L-asparaginyl-[protein] = N(4)-(oligosaccharide-(1->4)-N-acetyl-beta-D-glucosaminyl-(1->4)-N-acetyl-beta-D-glucosaminyl)-L-asparaginyl-[protein] + a di-trans,poly-cis-dolichyl diphosphate + H(+) [RHEA:22980]
Member: galactosylgalactosylxylosylprotein 3-beta-glucuronosyltransferase (EC 2.4.1.135). Genes: ENSPMGG00000000386.1 (A0A3B3Z711), ENSPMGG00000001353.1 (A0A3B3ZA81), ENSPMGG00000003116.1 (A0A3B3ZGL9), ENSPMGG00000012958.1 (A0A3B4AFL2)
  3-O-(beta-D-galactosyl-(1->3)-beta-D-galactosyl-(1->4)-beta-D-xylosyl)-L-seryl-[protein] + UDP-alpha-D-glucuronate = 3-O-(beta-D-GlcA-(1->3)-beta-D-Gal-(1->3)-beta-D-Gal-(1->4)-beta-D-Xyl)-L-seryl-[protein] + UDP + H(+) [RHEA:24168]
Member: GDP-Man:Man2GlcNAc2-PP-dolichol alpha-1,6-mannosyltransferase (EC 2.4.1.257); GDP-Man:Man1GlcNAc2-PP-dolichol alpha-1,3-mannosyltransferase (EC 2.4.1.132). Genes: ENSPMGG00000020834.1 (A0A3B4B806)
  an alpha-D-Man-(1->3)-beta-D-Man-(1->4)-beta-D-GlcNAc-(1->4)-alpha-D-GlcNAc-diphospho-di-trans,poly-cis-dolichol + GDP-alpha-D-mannose = an alpha-D-Man-(1->3)-[alpha-D-Man-(1->6)]-beta-D-Man-(1->4)-beta-D-GlcNAc-(1->4)-alpha-D-GlcNAc-diphospho-di-trans,poly-cis-dolichol + GDP + H(+) [RHEA:29519]
  a beta-D-Man-(1->4)-beta-D-GlcNAc-(1->4)-alpha-D-GlcNAc-diphospho-di-trans,poly-cis-dolichol + GDP-alpha-D-mannose = an alpha-D-Man-(1->3)-beta-D-Man-(1->4)-beta-D-GlcNAc-(1->4)-alpha-D-GlcNAc-diphospho-di-trans,poly-cis-dolichol + GDP + H(+) [RHEA:29515]
  an alpha-D-Man-(1->6)-beta-D-Man-(1->4)-beta-D-GlcNAc-(1->4)-alpha-D-GlcNAc-diphospho-di-trans,poly-cis-dolichol + GDP-alpha-D-mannose = an alpha-D-Man-(1->3)-[alpha-D-Man-(1->6)]-beta-D-Man-(1->4)-beta-D-GlcNAc-(1->4)-alpha-D-GlcNAc-diphospho-di-trans,poly-cis-dolichol + GDP + H(+) [RHEA:79027]
  a beta-D-Man-(1->4)-beta-D-GlcNAc-(1->4)-alpha-D-GlcNAc-diphospho-di-trans,poly-cis-dolichol + GDP-alpha-D-mannose = an alpha-D-Man-(1->6)-beta-D-Man-(1->4)-beta-D-GlcNAc-(1->4)-alpha-D-GlcNAc-diphospho-di-trans,poly-cis-dolichol + GDP + H(+) [RHEA:79023]
Member: GDP-Man:Man3GlcNAc2-PP-dolichol alpha-1,2-mannosyltransferase (EC 2.4.1.131). Genes: ENSPMGG00000012836.1 (A0A3B4AG97)
  an alpha-D-Man-(1->3)-[alpha-D-Man-(1->6)]-beta-D-Man-(1->4)-beta-D-GlcNAc-(1->4)-alpha-D-GlcNAc-diphospho-di-trans,poly-cis-dolichol + 2 GDP-alpha-D-mannose = an alpha-D-Man-(1->2)-alpha-D-Man-(1->2)-alpha-D-Man-(1->3)-[alpha-D-Man-(1->6)]-beta-D-Man-(1->4)-beta-D-GlcNAc-(1->4)-alpha-D-GlcNAc-diphospho-di-trans,poly-cis-dolichol + 2 GDP + 2 H(+) [RHEA:29523]
Member: dolichyl-P-Man:Man5GlcNAc2-PP-dolichol alpha-1,3-mannosyltransferase (EC 2.4.1.258). Genes: ENSPMGG00000014739.1 (A0A3B4AMX9)
  an alpha-D-Man-(1->2)-alpha-D-Man-(1->2)-alpha-D-Man-(1->3)-[alpha-D-Man-(1->6)]-beta-D-Man-(1->4)-beta-D-GlcNAc-(1->4)-alpha-D-GlcNAc-diphospho-di-trans,poly-cis-dolichol + a di-trans,poly-cis-dolichyl beta-D-mannosyl phosphate = an alpha-D-Man-(1->2)-alpha-D-Man-(1->2)-alpha-D-Man-(1->3)-[alpha-D-Man-(1->3)-alpha-D-Man-(1->6)]-beta-D-Man-(1->4)-beta-D-GlcNAc-(1->4)-alpha-D-GlcNAc-diphospho-di-trans,poly-cis-dolichol + a di-trans,poly-cis-dolichyl phosphate + H(+) [RHEA:29527]
Member: dolichyl-P-Man:Man7GlcNAc2-PP-dolichol alpha-1,6-mannosyltransferase (EC 2.4.1.260). Genes: ENSPMGG00000010219.1 (A0A3B4A5P2)
  an alpha-D-Man-(1->2)-alpha-D-Man-(1->2)-alpha-D-Man-(1->3)-[alpha-D-Man-(1->2)-alpha-D-Man-(1->3)-alpha-D-Man-(1->6)]-beta-D-Man-(1->4)-beta-D-GlcNAc-(1->4)-alpha-D-GlcNAc-diphospho-di-trans,poly-cis-dolichol + a di-trans,poly-cis-dolichyl beta-D-mannosyl phosphate = an alpha-D-Man-(1->2)-alpha-D-Man-(1->2)-alpha-D-Man-(1->3)-[alpha-D-Man-(1->2)-alpha-D-Man-(1->3)-[alpha-D-Man-(1->6)]-alpha-D-Man-(1->6)]-beta-D-Man-(1->4)-beta-D-GlcNAc-(1->4)-alpha-D-GlcNAc-diphospho-di-trans,poly-cis-dolichol + a di-trans,poly-cis-dolichyl phosphate + H(+) [RHEA:29535]
Member: dolichyl-P-Glc:Man9GlcNAc2-PP-dolichol alpha-1,3-glucosyltransferase (EC 2.4.1.267). Genes: ENSPMGG00000010702.1 (A0A3B4A7E7)
  an alpha-D-Man-(1->2)-alpha-D-Man-(1->2)-alpha-D-Man-(1->3)-[alpha-D-Man-(1->2)-alpha-D-Man-(1->3)-[alpha-D-Man-(1->2)-alpha-D-Man-(1->6)]-alpha-D-Man-(1->6)]-beta-D-Man-(1->4)-beta-D-GlcNAc-(1->4)-alpha-D-GlcNAc-diphospho-di-trans,poly-cis-dolichol + a di-trans,poly-cis-dolichyl beta-D-glucosyl phosphate = an alpha-D-Glc-(1->3)-alpha-D-Man-(1->2)-alpha-D-Man-(1->2)-alpha-D-Man-(1->3)-[alpha-D-Man-(1->2)-alpha-D-Man-(1->3)-[alpha-D-Man-(1->2)-alpha-D-Man-(1->6)]-alpha-D-Man-(1->6)]-beta-D-Man-(1->4)-beta-D-GlcNAc-(1->4)-alpha-D-GlcNAc-diphospho-di-trans,poly-cis-dolichol + a di-trans,poly-cis-dolichyl phosphate + H(+) [RHEA:30635]
Member: glucosylceramide beta-1,4-galactosyltransferase (EC 2.4.1.274). Genes: ENSPMGG00000008921.1 (A0A3B4A157), ENSPMGG00000016143.1 (A0A3B4ARX4)
  a beta-D-glucosyl-(1<->1')-N-acylsphing-4-enine + UDP-alpha-D-galactose = a beta-D-Gal-(1->4)-beta-D-Glc-(1<->1)-Cer(d18:1(4E)) + UDP + H(+) [RHEA:31495]
Member: protein O-mannose beta-1,4-N-acetylglucosaminyltransferase (EC 2.4.1.312). Genes: ENSPMGG00000022197.1 (A0A3B4BD90)
  3-O-(alpha-D-mannosyl)-L-threonyl-[protein] + UDP-N-acetyl-alpha-D-glucosamine = 3-O-(N-acetyl-beta-D-glucosaminyl-(1->4)-alpha-D-mannosyl)-L-threonyl-[protein] + UDP + H(+) [RHEA:37663]
Member. Genes: ENSPMGG00000013082.1 (A0A3B4AH57)
  3-O-[beta-D-Xyl-(1->4)-Rib-ol-P-Rib-ol-P-3-beta-D-GalNAc-(1->3)-beta-D-GlcNAc-(1->4)-(O-6-P-alpha-D-Man)]-Thr-[protein] + UDP-alpha-D-glucuronate = 3-O-[beta-D-GlcA-(1->3)-beta-D-Xyl-(1->4)-Rib-ol-P-Rib-ol-P-3-beta-D-GalNAc-(1->3)-beta-D-GlcNAc-(1->4)-(O-6-P-alpha-D-Man)]-Thr-[protein] + UDP + H(+) [RHEA:46860]
Member: polypeptide N-acetylgalactosaminyltransferase (EC 2.4.1.41). Genes: ENSPMGG00000001344.1 (A0A3B3ZA98), ENSPMGG00000002008.1 (A0A3B3ZCH1), ENSPMGG00000011661.1 (A0A3B4AAX8), ENSPMGG00000015798.1 (A0A3B4ARW6), ENSPMGG00000023418.1 (A0A3B4BKP4)
  L-threonyl-[protein] + UDP-N-acetyl-alpha-D-galactosamine = a 3-O-[N-acetyl-alpha-D-galactosaminyl]-L-threonyl-[protein] + UDP + H(+) [RHEA:52424]
  L-seryl-[protein] + UDP-N-acetyl-alpha-D-galactosamine = a 3-O-[N-acetyl-alpha-D-galactosaminyl]-L-seryl-[protein] + UDP + H(+) [RHEA:23956]
Member: ditrans,polycis-polyprenyl diphosphate synthase [(2E,6E)-farnesyl diphosphate specific] (EC 2.5.1.87). Genes: ENSPMGG00000013439.1 (A0A3B4AGZ0)
  n isopentenyl diphosphate + (2E,6E)-farnesyl diphosphate = a di-trans,poly-cis-polyprenyl diphosphate + n diphosphate [RHEA:53008]
Member: dolichyl-phosphate-mannose--protein mannosyltransferase (EC 2.4.1.109). Genes: ENSPMGG00000001152.1 (A0A3B3Z9Q9), ENSPMGG00000019120.1 (A0A3B4B519)
  a di-trans,poly-cis-dolichyl beta-D-mannosyl phosphate + L-threonyl-[protein] = 3-O-(alpha-D-mannosyl)-L-threonyl-[protein] + a di-trans,poly-cis-dolichyl phosphate + H(+) [RHEA:53396]
  a di-trans,poly-cis-dolichyl beta-D-mannosyl phosphate + L-seryl-[protein] = 3-O-(alpha-D-mannosyl)-L-seryl-[protein] + a di-trans,poly-cis-dolichyl phosphate + H(+) [RHEA:17377]
Member. Genes: ENSPMGG00000024035.1 (A0A3B4BN16)
  an N-acetyl-alpha-neuraminyl-(2->3)-beta-D-galactosyl-(1->4)-N-acetyl-beta-D-glucosaminyl derivative + GDP-beta-L-fucose = an alpha-Neu5Ac-(2->3)-beta-D-Gal-(1->4)-[alpha-L-Fuc-(1->3)]-beta-D-GlcNAc derivative + GDP + H(+) [RHEA:56076]
Member: 4-galactosyl-N-acetylglucosaminide 3-alpha-L-fucosyltransferase (EC 2.4.1.152). Genes: ENSPMGG00000012874.1 (A0A3B4AGE8)
  an N-acetyl-alpha-neuraminyl-(2->3)-beta-D-galactosyl-(1->4)-N-acetyl-beta-D-glucosaminyl derivative + GDP-beta-L-fucose = an alpha-Neu5Ac-(2->3)-beta-D-Gal-(1->4)-[alpha-L-Fuc-(1->3)]-beta-D-GlcNAc derivative + GDP + H(+) [RHEA:56076]
  a beta-D-galactosyl-(1->4)-N-acetyl-beta-D-glucosaminyl derivative + GDP-beta-L-fucose = a beta-D-galactosyl-(1->4)-[alpha-L-fucosyl-(1->3)]-N-acetyl-beta-D-glucosaminyl derivative + GDP + H(+) [RHEA:14257]
  a neolactoside nLc4Cer + GDP-beta-L-fucose = a neolactoside III(3)-alpha-Fuc-nLc4Cer + GDP + H(+) [RHEA:48376]
  an alpha-Neu5Ac-(2->3)-beta-D-Gal-(1->4)-beta-D-GlcNAc-(1->3)-beta-D-Gal-(1->4)-beta-D-GlcNAc derivative + GDP-beta-L-fucose = an alpha-Neu5Ac-(2->3)-beta-D-Gal-(1->4)-beta-D-GlcNAc-(1->3)-beta-D-Gal-(1->4)-[alpha-L-Fuc-(1->3)]-beta-D-GlcNAc derivative + GDP + H(+) [RHEA:68044]
  alpha-D-galactosyl-(1->3)-beta-D-galactosyl-(1->4)-N-acetyl-beta-D-glucosaminyl-(1->3)-beta-D-galactosyl-(1->4)-beta-D-glucosyl-(1<->1')-ceramide + GDP-beta-L-fucose = a neolactoside IV(3)-alpha-Gal,III(3)-alpha-Fuc-nLc4Cer + GDP + H(+) [RHEA:48380]
  alpha-N-glycoloylneuraminosyl-(2->3)-beta-D-galactosyl-(1->4)-N-acetyl-beta-D-glucosaminyl-(1->3)-beta-D-galactosyl-(1->4)-N-acetyl-beta-D-glucosaminyl-(1->3)-beta-D-galactosyl-(1->4)-beta-D-glucosyl-(1<->1')-ceramide + GDP-beta-L-fucose = alpha-N-glycoloylneuraminosyl-(2->3)-beta-D-galactosyl-(1->4)-N-acetyl-beta-D-glucosaminyl-(1->3)-beta-D-galactosyl-(1->4)-[alpha-L-fucosyl-(1->3)]-N-acetyl-beta-D-glucosaminyl-(1->3)-beta-D-galactosyl-(1->4)-beta-D-glucosyl-(1<->1')-ceramide + GDP + H(+) [RHEA:48388]
  an alpha-L-Fuc-(1->2)-beta-D-Gal-(1->4)-beta-D-GlcNAc derivative + GDP-beta-L-fucose = an alpha-L-Fuc-(1->2)-beta-D-Gal-(1->4)-[alpha-L-Fuc-(1->3)]-beta-D-GlcNAc derivative + GDP + H(+) [RHEA:77191]
  beta-D-Gal-(1->4)-beta-D-GlcNAc-(1->3)-beta-D-Gal-(1->4)-D-Glc + GDP-beta-L-fucose = beta-D-Gal-(1->4)-[alpha-L-Fuc-(1->3)]-beta-D-GlcNAc-(1->3)-beta-D-Gal-(1->4)-D-Glc + GDP + H(+) [RHEA:77187]
Member: 4-galactosyl-N-acetylglucosaminide 3-alpha-L-fucosyltransferase (EC 2.4.1.152). Genes: ENSPMGG00000021986.1 (A0A3B4BEC8)
  an N-acetyl-alpha-neuraminyl-(2->3)-beta-D-galactosyl-(1->4)-N-acetyl-beta-D-glucosaminyl derivative + GDP-beta-L-fucose = an alpha-Neu5Ac-(2->3)-beta-D-Gal-(1->4)-[alpha-L-Fuc-(1->3)]-beta-D-GlcNAc derivative + GDP + H(+) [RHEA:56076]
  a beta-D-galactosyl-(1->4)-N-acetyl-beta-D-glucosaminyl derivative + GDP-beta-L-fucose = a beta-D-galactosyl-(1->4)-[alpha-L-fucosyl-(1->3)]-N-acetyl-beta-D-glucosaminyl derivative + GDP + H(+) [RHEA:14257]
  a neolactoside nLc4Cer + GDP-beta-L-fucose = a neolactoside III(3)-alpha-Fuc-nLc4Cer + GDP + H(+) [RHEA:48376]
  an alpha-Neu5Ac-(2->3)-beta-D-Gal-(1->4)-beta-D-GlcNAc-(1->3)-beta-D-Gal-(1->4)-beta-D-GlcNAc derivative + GDP-beta-L-fucose = an alpha-Neu5Ac-(2->3)-beta-D-Gal-(1->4)-beta-D-GlcNAc-(1->3)-beta-D-Gal-(1->4)-[alpha-L-Fuc-(1->3)]-beta-D-GlcNAc derivative + GDP + H(+) [RHEA:68044]
  alpha-D-galactosyl-(1->3)-beta-D-galactosyl-(1->4)-N-acetyl-beta-D-glucosaminyl-(1->3)-beta-D-galactosyl-(1->4)-beta-D-glucosyl-(1<->1')-ceramide + GDP-beta-L-fucose = a neolactoside IV(3)-alpha-Gal,III(3)-alpha-Fuc-nLc4Cer + GDP + H(+) [RHEA:48380]
  beta-D-Gal-(1->4)-beta-D-GlcNAc-(1->3)-beta-D-Gal-(1->4)-D-Glc + GDP-beta-L-fucose = beta-D-Gal-(1->4)-[alpha-L-Fuc-(1->3)]-beta-D-GlcNAc-(1->3)-beta-D-Gal-(1->4)-D-Glc + GDP + H(+) [RHEA:77187]
  an alpha-L-Fuc-(1->2)-beta-D-Gal-(1->4)-beta-D-GlcNAc derivative + GDP-beta-L-fucose = an alpha-L-Fuc-(1->2)-beta-D-Gal-(1->4)-[alpha-L-Fuc-(1->3)]-beta-D-GlcNAc derivative + GDP + H(+) [RHEA:77191]
  alpha-N-glycoloylneuraminosyl-(2->3)-beta-D-galactosyl-(1->4)-N-acetyl-beta-D-glucosaminyl-(1->3)-beta-D-galactosyl-(1->4)-N-acetyl-beta-D-glucosaminyl-(1->3)-beta-D-galactosyl-(1->4)-beta-D-glucosyl-(1<->1')-ceramide + GDP-beta-L-fucose = alpha-N-glycoloylneuraminosyl-(2->3)-beta-D-galactosyl-(1->4)-N-acetyl-beta-D-glucosaminyl-(1->3)-beta-D-galactosyl-(1->4)-[alpha-L-fucosyl-(1->3)]-N-acetyl-beta-D-glucosaminyl-(1->3)-beta-D-galactosyl-(1->4)-beta-D-glucosyl-(1<->1')-ceramide + GDP + H(+) [RHEA:48388]
Member: 4-galactosyl-N-acetylglucosaminide 3-alpha-L-fucosyltransferase (EC 2.4.1.152). Genes: ENSPMGG00000022048.1 (A0A3B4BEM7)
  an N-acetyl-alpha-neuraminyl-(2->3)-beta-D-galactosyl-(1->4)-N-acetyl-beta-D-glucosaminyl derivative + GDP-beta-L-fucose = an alpha-Neu5Ac-(2->3)-beta-D-Gal-(1->4)-[alpha-L-Fuc-(1->3)]-beta-D-GlcNAc derivative + GDP + H(+) [RHEA:56076]
  a beta-D-galactosyl-(1->4)-N-acetyl-beta-D-glucosaminyl derivative + GDP-beta-L-fucose = a beta-D-galactosyl-(1->4)-[alpha-L-fucosyl-(1->3)]-N-acetyl-beta-D-glucosaminyl derivative + GDP + H(+) [RHEA:14257]
  a neolactoside nLc4Cer + GDP-beta-L-fucose = a neolactoside III(3)-alpha-Fuc-nLc4Cer + GDP + H(+) [RHEA:48376]
  an alpha-Neu5Ac-(2->3)-beta-D-Gal-(1->4)-beta-D-GlcNAc-(1->3)-beta-D-Gal-(1->4)-beta-D-GlcNAc derivative + GDP-beta-L-fucose = an alpha-Neu5Ac-(2->3)-beta-D-Gal-(1->4)-beta-D-GlcNAc-(1->3)-beta-D-Gal-(1->4)-[alpha-L-Fuc-(1->3)]-beta-D-GlcNAc derivative + GDP + H(+) [RHEA:68044]
  an alpha-L-Fuc-(1->2)-beta-D-Gal-(1->4)-beta-D-GlcNAc derivative + GDP-beta-L-fucose = an alpha-L-Fuc-(1->2)-beta-D-Gal-(1->4)-[alpha-L-Fuc-(1->3)]-beta-D-GlcNAc derivative + GDP + H(+) [RHEA:77191]
  beta-D-Gal-(1->4)-beta-D-GlcNAc-(1->3)-beta-D-Gal-(1->4)-D-Glc + GDP-beta-L-fucose = beta-D-Gal-(1->4)-[alpha-L-Fuc-(1->3)]-beta-D-GlcNAc-(1->3)-beta-D-Gal-(1->4)-D-Glc + GDP + H(+) [RHEA:77187]
  alpha-D-galactosyl-(1->3)-beta-D-galactosyl-(1->4)-N-acetyl-beta-D-glucosaminyl-(1->3)-beta-D-galactosyl-(1->4)-beta-D-glucosyl-(1<->1')-ceramide + GDP-beta-L-fucose = a neolactoside IV(3)-alpha-Gal,III(3)-alpha-Fuc-nLc4Cer + GDP + H(+) [RHEA:48380]
  alpha-N-glycoloylneuraminosyl-(2->3)-beta-D-galactosyl-(1->4)-N-acetyl-beta-D-glucosaminyl-(1->3)-beta-D-galactosyl-(1->4)-N-acetyl-beta-D-glucosaminyl-(1->3)-beta-D-galactosyl-(1->4)-beta-D-glucosyl-(1<->1')-ceramide + GDP-beta-L-fucose = alpha-N-glycoloylneuraminosyl-(2->3)-beta-D-galactosyl-(1->4)-N-acetyl-beta-D-glucosaminyl-(1->3)-beta-D-galactosyl-(1->4)-[alpha-L-fucosyl-(1->3)]-N-acetyl-beta-D-glucosaminyl-(1->3)-beta-D-galactosyl-(1->4)-beta-D-glucosyl-(1<->1')-ceramide + GDP + H(+) [RHEA:48388]
Member. Genes: ENSPMGG00000011903.1 (A0A3B4ACW7), ENSPMGG00000012268.1 (A0A3B4AEB4)
  N(4)-(alpha-D-Man-(1->2)-alpha-D-Man-(1->2)-alpha-D-Man-(1->3)-[alpha-D-Man-(1->2)-alpha-D-Man-(1->3)-[alpha-D-Man-(1->2)-alpha-D-Man-(1->6)]-alpha-D-Man-(1->6)]-beta-D-Man-(1->4)-beta-D-GlcNAc-(1->4)-beta-D-GlcNAc)-L-asparaginyl-[protein] (N-glucan mannose isomer 9A1,2,3B1,2,3) + UDP-alpha-D-glucose = N(4)-(alpha-D-Glc-(1->3)-alpha-D-Man-(1->2)-alpha-D-Man-(1->2)-alpha-D-Man-(1->3)-[alpha-D-Man-(1->2)-alpha-D-Man-(1->3)-[alpha-D-Man-(1->2)-alpha-D-Man-(1->6)]-alpha-D-Man-(1->6)]-beta-D-Man-(1->4)-beta-D-GlcNAc-(1->4)-beta-D-GlcNAc)-L-asparaginyl-[protein] + UDP + H(+) [RHEA:61304]
Member: peptide-O-fucosyltransferase (EC 2.4.1.221). Genes: ENSPMGG00000002497.1 (A0A3B3ZE72), ENSPMGG00000010775.1 (A0A3B4AA20)
  L-seryl-[protein] + GDP-beta-L-fucose = 3-O-(alpha-L-fucosyl)-L-seryl-[protein] + GDP + H(+) [RHEA:63644]
  L-threonyl-[protein] + GDP-beta-L-fucose = 3-O-(alpha-L-fucosyl)-L-threonyl-[protein] + GDP + H(+) [RHEA:70491]
Member: peptide-O-fucosyltransferase (EC 2.4.1.221); 4-galactosyl-N-acetylglucosaminide 3-alpha-L-fucosyltransferase (EC 2.4.1.152). Genes: ENSPMGG00000014058.1 (A0A3B4AKP0)
  L-seryl-[protein] + GDP-beta-L-fucose = 3-O-(alpha-L-fucosyl)-L-seryl-[protein] + GDP + H(+) [RHEA:63644]
  L-threonyl-[protein] + GDP-beta-L-fucose = 3-O-(alpha-L-fucosyl)-L-threonyl-[protein] + GDP + H(+) [RHEA:70491]
  an N-acetyl-alpha-neuraminyl-(2->3)-beta-D-galactosyl-(1->4)-N-acetyl-beta-D-glucosaminyl derivative + GDP-beta-L-fucose = an alpha-Neu5Ac-(2->3)-beta-D-Gal-(1->4)-[alpha-L-Fuc-(1->3)]-beta-D-GlcNAc derivative + GDP + H(+) [RHEA:56076]
  a beta-D-galactosyl-(1->4)-N-acetyl-beta-D-glucosaminyl derivative + GDP-beta-L-fucose = a beta-D-galactosyl-(1->4)-[alpha-L-fucosyl-(1->3)]-N-acetyl-beta-D-glucosaminyl derivative + GDP + H(+) [RHEA:14257]
  an alpha-Neu5Ac-(2->3)-beta-D-Gal-(1->4)-beta-D-GlcNAc-(1->3)-beta-D-Gal-(1->4)-beta-D-GlcNAc derivative + GDP-beta-L-fucose = an alpha-Neu5Ac-(2->3)-beta-D-Gal-(1->4)-beta-D-GlcNAc-(1->3)-beta-D-Gal-(1->4)-[alpha-L-Fuc-(1->3)]-beta-D-GlcNAc derivative + GDP + H(+) [RHEA:68044]
  an alpha-Neu5Ac-(2->3)-beta-D-Gal-(1->4)-beta-D-GlcNAc6S derivative + GDP-beta-L-fucose = an alpha-Neu5Ac-(2->3)-beta-D-Gal-(1->4)-[alpha-L-Fuc-(1->3)]-beta-D-GlcNAc6S derivative + GDP + H(+) [RHEA:62004]
Member: peptide-O-fucosyltransferase (EC 2.4.1.221). Genes: ENSPMGG00000010775.1 (A0A3B4A8Z8)
  L-threonyl-[protein] + GDP-beta-L-fucose = 3-O-(alpha-L-fucosyl)-L-threonyl-[protein] + GDP + H(+) [RHEA:70491]
  L-seryl-[protein] + GDP-beta-L-fucose = 3-O-(alpha-L-fucosyl)-L-seryl-[protein] + GDP + H(+) [RHEA:63644]
Member: polyprenal reductase (EC 1.3.1.94); 3-oxo-5alpha-steroid 4-dehydrogenase (NADP(+)) (EC 1.3.1.22). Genes: ENSPMGG00000011645.1 (A0A3B4ACG2)
  a di-trans,poly-cis-dolichal + NADP(+) = a di-trans,poly-cis-polyprenal + NADPH + H(+) [RHEA:80727]
  androst-4-ene-3,17-dione + NADPH + H(+) = 5alpha-androstan-3,17-dione + NADP(+) [RHEA:50816]
  17beta-hydroxy-5alpha-androstan-3-one + NADP(+) = testosterone + NADPH + H(+) [RHEA:50820]
  a 3-oxo-5alpha-steroid + NADP(+) = a 3-oxo-Delta(4)-steroid + NADPH + H(+) [RHEA:54384]
Member: polyprenal reductase (EC 1.3.1.94); 3-oxo-5alpha-steroid 4-dehydrogenase (NADP(+)) (EC 1.3.1.22). Genes: ENSPMGG00000011645.1 (A0A3B4AC25)
  a di-trans,poly-cis-dolichal + NADP(+) = a di-trans,poly-cis-polyprenal + NADPH + H(+) [RHEA:80727]
  androst-4-ene-3,17-dione + NADPH + H(+) = 5alpha-androstan-3,17-dione + NADP(+) [RHEA:50816]
  a 3-oxo-5alpha-steroid + NADP(+) = a 3-oxo-Delta(4)-steroid + NADPH + H(+) [RHEA:54384]
  17beta-hydroxy-5alpha-androstan-3-one + NADP(+) = testosterone + NADPH + H(+) [RHEA:50820]
Other members. Genes: ENSPMGG00000000328.1 (A0A3B3Z6U9), ENSPMGG00000001262.1 (A0A3B3Z9X8), ENSPMGG00000001400.1 (A0A3B3ZAH6), ENSPMGG00000002062.1 (A0A3B3ZCI2), ENSPMGG00000002406.1 (A0A3B3ZDR7), ENSPMGG00000002575.1 (A0A3B3ZEA9), ENSPMGG00000003353.1 (A0A3B3ZH99), ENSPMGG00000003601.1 (A0A3B3ZIM3), ENSPMGG00000004224.1 (A0A3B3ZKE3), ENSPMGG00000004917.1 (A0A3B3ZN96), ENSPMGG00000005503.1 (A0A3B3ZPV2), ENSPMGG00000006253.1 (A0A3B3ZSA7), ENSPMGG00000006637.1 (A0A3B3ZTK3), ENSPMGG00000006440.1 (A0A3B3ZTX9), ENSPMGG00000008542.1 (A0A3B3ZZX1), ENSPMGG00000009223.1 (A0A3B4A305), ENSPMGG00000009813.1 (A0A3B4A5T6), ENSPMGG00000012689.1 (A0A3B4AEI6), ENSPMGG00000014989.1 (A0A3B4ANT5), ENSPMGG00000015043.1 (A0A3B4AQ22), ENSPMGG00000016339.1 (A0A3B4ASL8), ENSPMGG00000017073.1 (A0A3B4AVA4), ENSPMGG00000016932.1 (A0A3B4AVY4), ENSPMGG00000018200.1 (A0A3B4B0I1), ENSPMGG00000020821.1 (A0A3B4B7Z0), ENSPMGG00000020376.1 (A0A3B4B8G8), ENSPMGG00000021010.1 (A0A3B4B980), ENSPMGG00000021326.1 (A0A3B4B9S6), ENSPMGG00000023506.1 (A0A3B4BHY9), ENSPMGG00000022802.1 (A0A3B4BII7), ENSPMGG00000023503.1 (A0A3B4BL85), ENSPMGG00000023823.1 (A0A3B4BM47)
